# Fructose and mannose metabolism - Schlesneria sp. DSM 10557
KEGG pathway schl00051
Organism: Schlesneria sp. DSM 10557 (Prokaryotes > Bacteria > Planctomycetota > Schlesneria)
Derived from the reference map by orthology, which does not show that the pathway is active here.
Only part of this genome's gene assignments is listed here.
Class: Metabolism > Carbohydrate metabolism

[Reactions]
* D-Mannose 6-phosphate <=> D-Mannose 1-phosphate (R01818, EC 5.4.2.8). Catalysed by phosphomannomutase: glmM (QJS52_10505).
* GDP-mannose => GDP-4-dehydro-6-deoxy-D-mannose. GDP-mannose <=> GDP-4-dehydro-6-deoxy-D-mannose + H2O (R00888, EC 4.2.1.47). Catalysed by GDPmannose 4,6-dehydratase: gmd (QJS52_01980).
* D-Fructose 6-phosphate => D-Fructose 1,6-bisphosphate. ATP + D-Fructose 6-phosphate <=> ADP + D-Fructose 1,6-bisphosphate (R00756, EC 2.7.1.11). Catalysed by ATP-dependent phosphofructokinase / diphosphate-dependent phosphofructokinase: QJS52_16530.
* D-Fructose 6-phosphate <=> D-Fructose 1,6-bisphosphate. Diphosphate + D-Fructose 6-phosphate <=> Orthophosphate + D-Fructose 1,6-bisphosphate (R00764, EC 2.7.1.90). Catalysed by ATP-dependent phosphofructokinase / diphosphate-dependent phosphofructokinase: QJS52_16530.
* D-Fructose 1,6-bisphosphate <=> D-Glyceraldehyde 3-phosphate. D-Fructose 1,6-bisphosphate <=> Glycerone phosphate + D-Glyceraldehyde 3-phosphate (R01068, EC 4.1.2.13). Catalysed by fructose-bisphosphate aldolase, class II: fba (QJS52_09270).
* D-Glyceraldehyde 3-phosphate <=> Glycerone phosphate (R01015, EC 5.3.1.1). Catalysed by triosephosphate isomerase (TIM): tpiA (QJS52_17285).
* D-Fructose 1-phosphate <=> Glycerone phosphate + D-Glyceraldehyde (R02568, EC 4.1.2.13). Catalysed by fructose-bisphosphate aldolase, class II: fba.
* alpha-D-Glucose <=> D-Fructose (R00878, EC 5.3.1.5). Catalysed by xylose isomerase: xylA (QJS52_14930).
* D-Allose 6-phosphate <=> D-Allulose 6-phosphate (R09030, EC 5.3.1.6). Catalysed by ribose 5-phosphate isomerase B: rpiB (QJS52_03585), rpiB (QJS52_12035), rpiB (QJS52_18200).

[Modules complete in this genome]
* GDP-Man biosynthesis, Fru-6P => GDP-Man (M01000)
